A KEGG organism pathway
Organism: Ideonella dechloratans (Prokaryotes > Bacteria > Betaproteobacteria > Ideonella)
The steps and any description are KEGG's general ones. This genome's genes are matched to them by orthology.

[Reactions]
  2-Hydroxy-2,4-pentadienoate => 4-Hydroxy-2-oxopentanoate. 2-Hydroxy-2,4-pentadienoate + H2O <=> 4-Hydroxy-2-oxopentanoate (R02601, EC 4.2.1.80). Catalysed by 2-keto-4-pentenoate hydratase: LRM40_09385.
  5-Carboxy-2-pentenoyl-CoA => (3S)-3-Hydroxyadipyl-CoA. 5-Carboxy-2-pentenoyl-CoA + H2O <=> (3S)-3-Hydroxyadipyl-CoA (R06942, EC 4.2.1.17). Catalysed by enoyl-CoA hydratase: LRM40_05235.
  (3S)-3-Hydroxyadipyl-CoA => 3-Oxoadipyl-CoA. (3S)-3-Hydroxyadipyl-CoA + NAD+ <=> 3-Oxoadipyl-CoA + NADH + H+ (R06941, EC 1.1.1.157). Catalysed by 3-hydroxybutyryl-CoA dehydrogenase: LRM40_17945.
  Phenylpyruvate <=> L-Phenylalanine. L-Phenylalanine + 2-Oxoglutarate <=> Phenylpyruvate + L-Glutamate (R00694, EC 2.6.1.57, 2.6.1.9). Catalysed by histidinol-phosphate aminotransferase: LRM40_20440, hisC (LRM40_04085); aromatic-amino-acid transaminase: LRM40_01415, LRM40_10380.
  D-Phenylalanine => Phenylpyruvate. D-Phenylalanine + H2O + Quinone <=> Phenylpyruvate + Ammonia + Hydroquinone (R01374, EC 1.4.5.1). Catalysed by D-amino-acid dehydrogenase: LRM40_20530, LRM40_01175, LRM40_11030.
  Phenylpyruvate => 2-Hydroxyphenylacetate. Phenylpyruvate + Oxygen <=> 2-Hydroxyphenylacetate + CO2 (R01372, EC 1.13.11.27). Catalysed by 4-hydroxyphenylpyruvate dioxygenase: hppD (LRM40_19400).
  D-Phenylalanine <=> Phenylpyruvate. D-Phenylalanine + 2-Oxoglutarate <=> Phenylpyruvate + D-Glutamate (R01582, EC 2.6.1.21). Catalysed by D-alanine transaminase: LRM40_02420.
  2-Phenylacetamide => Phenylacetic acid. 2-Phenylacetamide + H2O <=> Phenylacetic acid + Ammonia (R02540, EC 3.5.1.4). Catalysed by amidase: LRM40_00205, LRM40_16230.
  L-Phenylalanine => 2-Phenylacetamide. L-Phenylalanine + Oxygen <=> 2-Phenylacetamide + CO2 (R00698, EC 1.11.1.21). Catalysed by catalase-peroxidase: katG (LRM40_16680).
  L-Phenylalanine => L-Tyrosine. Tetrahydrobiopterin + L-Phenylalanine + Oxygen <=> Dihydrobiopterin + L-Tyrosine + H2O (R01795, EC 1.14.16.1). Catalysed by phenylalanine-4-hydroxylase: phhA (LRM40_03610).

Name of this pathway: Phenylalanine metabolism - Ideonella dechloratans
KEGG pathway idc00360
Class: Metabolism > Amino acid metabolism
